Pathway: Biotin metabolism - Microbulbifer bruguierae
KEGG pathway mbrg00780
Organism: Microbulbifer bruguierae (Prokaryotes > Bacteria > other Gammaproteobacteria > Microbulbifer)
Derived from the reference map by orthology, which does not show that the pathway is active here.
Class: Metabolism > Metabolism of cofactors and vitamins

[Biotin biosynthesis, pimeloyl-ACP/CoA => biotin (module M00123, complete in this genome)]
1) Pimeloyl-[acyl-carrier protein] => 8-Amino-7-oxononanoate. Pimeloyl-[acyl-carrier protein] + L-Alanine <=> 8-Amino-7-oxononanoate + Acyl-carrier protein + CO2 (R10124, EC 2.3.1.47). Catalysed by 8-amino-7-oxononanoate synthase: bioF (PVT68_12960).
2) New starting compound: Pimeloyl-CoA => 8-Amino-7-oxononanoate. Pimeloyl-CoA + L-Alanine <=> 8-Amino-7-oxononanoate + CoA + CO2 (R03210, EC 2.3.1.47). Catalysed by 8-amino-7-oxononanoate synthase: bioF.
3) 8-Amino-7-oxononanoate => 7,8-Diaminononanoate. S-Adenosyl-L-methionine + 8-Amino-7-oxononanoate <=> S-Adenosyl-4-methylthio-2-oxobutanoate + 7,8-Diaminononanoate (R03231, EC 2.6.1.62). Catalysed by adenosylmethionine---8-amino-7-oxononanoate aminotransferase: bioA (PVT68_17585).
4) 7,8-Diaminononanoate => Dethiobiotin. ATP + 7,8-Diaminononanoate + CO2 <=> ADP + Orthophosphate + Dethiobiotin (R03182, EC 6.3.3.3). Catalysed by dethiobiotin synthetase: bioD (PVT68_09715).
5) Dethiobiotin => Biotin. Dethiobiotin + Sulfur donor + 2 S-Adenosyl-L-methionine + 2 e- + 2 H+ <=> Biotin + 2 L-Methionine + 2 5'-Deoxyadenosine (R01078, EC 2.8.1.6). Catalysed by biotin synthase: bioB (PVT68_12955).

[Pimeloyl-ACP biosynthesis, BioC-BioH pathway, malonyl-ACP => pimeloyl-ACP (module M00572, partly present)]
1) Malonyl-[acyl-carrier protein] => Malonyl-[acp] methyl ester. S-Adenosyl-L-methionine + Malonyl-[acyl-carrier protein] <=> S-Adenosyl-L-homocysteine + Malonyl-[acp] methyl ester (R09543, EC 2.1.1.197). Catalysed by malonyl-CoA O-methyltransferase: bioC (PVT68_12965).
2) Malonyl-[acp] methyl ester => 3-Ketoglutaryl-[acp] methyl ester. Malonyl-[acp] methyl ester + Malonyl-[acyl-carrier protein] <=> 3-Ketoglutaryl-[acp] methyl ester + CO2 + Acyl-carrier protein (R10115, EC 2.3.1.179, 2.3.1.41). Catalysed by 3-oxoacyl-[acyl-carrier-protein] synthase I: fabB (PVT68_07955), PVT68_10870; 3-oxoacyl-[acyl-carrier-protein] synthase II: fabF (PVT68_01655), PVT68_10855.
3) 3-Ketoglutaryl-[acp] methyl ester => 3-Hydroxyglutaryl-[acp] methyl ester. 3-Ketoglutaryl-[acp] methyl ester + NADPH + H+ <=> 3-Hydroxyglutaryl-[acp] methyl ester + NADP+ (R10116, EC 1.1.1.100). Catalysed by 3-oxoacyl-[acyl-carrier protein] reductase: PVT68_18100, fabG (PVT68_01645), PVT68_04900, fabG (PVT68_10860).
4) 3-Hydroxyglutaryl-[acp] methyl ester => Enoylglutaryl-[acp] methyl ester. 3-Hydroxyglutaryl-[acp] methyl ester <=> Enoylglutaryl-[acp] methyl ester + H2O (R10117, EC 4.2.1.59). Catalysed by 3-hydroxyacyl-[acyl-carrier-protein] dehydratase: fabZ (PVT68_17755).
5) Enoylglutaryl-[acp] methyl ester => Glutaryl-[acp] methyl ester. Reaction R10118. No gene is listed for this step.
6) Glutaryl-[acp] methyl ester => 3-Ketopimeloyl-[acp] methyl ester. Glutaryl-[acp] methyl ester + Malonyl-[acyl-carrier protein] <=> 3-Ketopimeloyl-[acp] methyl ester + CO2 + Acyl-carrier protein (R10119, EC 2.3.1.179, 2.3.1.41). Catalysed by 3-oxoacyl-[acyl-carrier-protein] synthase I: fabB, PVT68_10870; 3-oxoacyl-[acyl-carrier-protein] synthase II: fabF, PVT68_10855.
7) 3-Ketopimeloyl-[acp] methyl ester => 3-Hydroxypimeloyl-[acp] methyl ester. 3-Ketopimeloyl-[acp] methyl ester + NADPH + H+ <=> 3-Hydroxypimeloyl-[acp] methyl ester + NADP+ (R10120, EC 1.1.1.100). Catalysed by 3-oxoacyl-[acyl-carrier protein] reductase: PVT68_18100, fabG, PVT68_04900.
8) 3-Hydroxypimeloyl-[acp] methyl ester => Enoylpimeloyl-[acp] methyl ester. 3-Hydroxypimeloyl-[acp] methyl ester <=> Enoylpimeloyl-[acp] methyl ester + H2O (R10121, EC 4.2.1.59). Catalysed by 3-hydroxyacyl-[acyl-carrier-protein] dehydratase: fabZ.
9) Enoylpimeloyl-[acp] methyl ester => Pimeloyl-[acyl-carrier protein] methyl ester. Reaction R10122. No gene is listed for this step.
10) Pimeloyl-[acyl-carrier protein] methyl ester => Pimeloyl-[acyl-carrier protein]. Reaction R09725. No gene is listed for this step.

[Further reactions]
  8-Amino-7-(carboxyamino)nonanoate => Dethiobiotin. 8-Amino-7-(carboxyamino)nonanoate + ATP <=> Dethiobiotin + ADP + Orthophosphate (R12934, EC 6.3.3.3). Catalysed by dethiobiotin synthetase: bioD.
  Biotin => Biotinyl-5'-AMP. ATP + Biotin <=> Diphosphate + Biotinyl-5'-AMP (R01074, EC 6.3.4.15). Catalysed by BirA family transcriptional regulator, biotin operon repressor / biotin---[acetyl-CoA-carboxylase] ligase: birA (PVT68_08360).
  Biotinyl-5'-AMP => Holo-[carboxylase]. Biotinyl-5'-AMP + Apo-[carboxylase] <=> AMP + Holo-[carboxylase] (R05145, EC 6.3.4.15). Catalysed by BirA family transcriptional regulator, biotin operon repressor / biotin---[acetyl-CoA-carboxylase] ligase: birA.

[Modules complete in this genome]
  Biotin biosynthesis, pimeloyl-ACP/CoA => biotin (M00123)
